# anpepb.1
Organism: Danio rerio

Receptors in cell-cell communication lists:
selp: listed by ConnectomeDB2025; inferred from the human pair; PMID 29777742